Riboflavin biosynthesis in Chloracidobacterium thermophilum B

Class: Cofactor biosynthesis. Proteins placed by automatic annotation (unreviewed entries).

Sub-pathway: 2-hydroxy-3-oxobutyl phosphate from D-ribulose 5-phosphate
Step 1 of 1: 3,4-dihydroxy-2-butanone-4-phosphate synthase (EC 4.1.99.12). Genes: ribB (Cabther_A1570, G2LIV2)
  D-ribulose 5-phosphate = (2S)-2-hydroxy-3-oxobutyl phosphate + formate + H(+) [RHEA:18457]

Sub-pathway: 5-amino-6-(D-ribitylamino)uracil from GTP
Step 1 of 4: GTP cyclohydrolase II (EC 3.5.4.25). Genes: ribA (Cabther_B0641, G2LKN2)
  GTP + 4 H2O = 2,5-diamino-6-hydroxy-4-(5-phosphoribosylamino)-pyrimidine + formate + 2 phosphate + 3 H(+) [RHEA:23704]

Sub-pathway: riboflavin from 2-hydroxy-3-oxobutyl phosphate and 5-amino-6-(D-ribitylamino)uracil
Step 1 of 2: 6,7-dimethyl-8-ribityllumazine synthase (EC 2.5.1.78). Genes: ribH (Cabther_A1188, G2LD82)
  (2S)-2-hydroxy-3-oxobutyl phosphate + 5-amino-6-(D-ribitylamino)uracil = 6,7-dimethyl-8-(1-D-ribityl)lumazine + phosphate + 2 H2O + H(+) [RHEA:26152]

Not placed at a step:
Other members. Genes: Cabther_A0264 (G2LHX1)
